Methylglyoxal Metabolism in Nocardiopsis ganjiahuensis DSM 45031
Subsystem of EMBL GEMs Nocardiopsis ganjiahuensis DSM 45031, a genome-scale metabolic model of Nocardiopsis ganjiahuensis DSM 45031. It holds 6 reactions and 12 genes.
The model file names no subsystems; reactions are grouped by the subsystem or pathway that their identifiers have in BiGG, VMH, KEGG or MetaCyc, so a group may be only a fragment of its pathway.

reaction | equation | compartment | EC | gene rule | PMID
Methylglyoxal synthase | Dihydroxyacetone phosphate → Methylglyoxal + Phosphate | cytosol | 4.2.3.3 | WP_026118904.1 (can also be spontaneous) | -
Aldose reductase (methylglyoxal) | H+ + Methylglyoxal + NADPH → Acetol + NADP+ | cytosol | 1.1.1.- | WP_017584875.1 or WP_017587043.1 or WP_017588675.1 or WP_026119238.1 | -
D-Lactaldehyde:NAD+ 1-oxidoreductase | H+ + Methylglyoxal + NADH → D-Lactaldehyde + NAD+ | cytosol | 1.1.1.79 | WP_017587863.1 | -
Lacaldehyde reductase (R-propane-1,2-diol forming) | H+ + D-Lactaldehyde + NADH ⇌ (R)-Propane-1,2-diol + NAD+ | cytosol | 1.1.1.77 | WP_017587047.1 | -
Lactoylglutathione lyase | Reduced glutathione + Methylglyoxal → (R)-S-Lactoylglutathione | cytosol | 4.4.1.5 | WP_017586071.1 or WP_017587101.1 | -
Hydroxyacylglutathione hydrolase | H2O + (R)-S-Lactoylglutathione → Reduced glutathione + H+ + D-Lactate | cytosol | 3.1.2.6 | WP_017585978.1 or WP_017590415.1 or WP_026119099.1 | -

Genes: WP_017584875.1, WP_017587043.1, WP_017588675.1, WP_026119238.1, WP_017585978.1, WP_017590415.1, WP_026119099.1, WP_017587863.1, WP_017587047.1, WP_017586071.1, WP_017587101.1, WP_026118904.1